# Lipid metabolism > lipid degradation > glycerol metabolism > glycerol-3-phosphatase

Organism: Fragaria vesca
Source: MapMan bin assignment (PLAZA 5.0)

Genes assigned to this bin (1):
- FvH4_4g08210

Identifier: 5.7.4.1
Parent bin: Lipid metabolism > lipid degradation > glycerol metabolism
